Glycine and Serine Metabolism in Vibrio navarrensis ATCC 51183
Subsystem of EMBL GEMs Vibrio navarrensis ATCC 51183, a genome-scale metabolic model of Vibrio navarrensis ATCC 51183. It holds 8 reactions and 14 genes.
The model file names no subsystems; reactions are grouped by the subsystem or pathway that their identifiers have in BiGG, VMH, KEGG or MetaCyc, so a group may be only a fragment of its pathway.

reaction | equation | compartment | EC | gene rule | PMID
Glycerate kinase | ATP + (R)-Glycerate -> D-Glycerate 2-phosphate + ADP + H+ | cytosol | 2.7.1.31 | EA26_RS17600 [WP_039431654_1] | -
Phosphoglycerate dehydrogenase | 3-Phospho-D-glycerate + Nicotinamide adenine dinucleotide -> 3-Phosphohydroxypyruvate + H+ + Nicotinamide adenine dinucleotide - reduced | cytosol | 1.1.1.95 | serA [WP_039430509_1] | -
Phosphoserine transaminase | 3-Phosphohydroxypyruvate + L-Glutamate -> 2-Oxoglutarate + O-Phospho-L-serine | cytosol | 2.6.1.52 | serC [WP_039429496_1] | -
Phosphoserine phosphatase (L-serine) | H2O + O-Phospho-L-serine -> Phosphate + L-Serine | cytosol | 3.1.3.3 | EA26_RS11895 [WP_039427711_1] or EA26_RS13770 [WP_039428489_1] or serB [WP_039430362_1] | -
Glycine hydroxymethyltransferase, reversible | L-Serine + 5,6,7,8-Tetrahydrofolate <-> Glycine + H2O + 5,10-Methylenetetrahydrofolate | cytosol | 2.1.2.1 | glyA [WP_039424502_1] or EA26_RS11645 [WP_039427643_1] | -
Glycine C-acetyltransferase | Acetyl-CoA + Glycine <-> L-2-Amino-3-oxobutanoate + Coenzyme A | cytosol | 2.3.1.37 | EA26_RS09155 [WP_039426993_1] | -
L-serine deaminase | L-Serine -> Ammonium + Pyruvate | cytosol | 4.3.1.19 | ilvA [WP_039422398_1] or EA26_RS06765 [WP_039425981_1] or EA26_RS13235 [WP_039428295_1] or tnaA [WP_039428427_1] | -
L-threonine dehydrogenase | Nicotinamide adenine dinucleotide + L-Threonine -> L-2-Amino-3-oxobutanoate + H+ + Nicotinamide adenine dinucleotide - reduced | cytosol | 1.1.1.103 | tdh [WP_039426995_1] | -